Organism: Chara braunii
Source: MapMan bin assignment (PLAZA 5.0)

Genes assigned to this bin (2):
- CBR_g24093
- CBR_g48341

MapMan bin: Protein homeostasis > protein quality control > mitochondrial Hsp70 chaperone system > chaperone (mtHsc70)
Identifier: 19.1.3.1
Parent bin: Protein homeostasis > protein quality control > mitochondrial Hsp70 chaperone system
